Pathway: Integrated stress response (ISR) signaling pathway - Candidatus Thiothrix putei
KEGG pathway tput04156
Organism: Candidatus Thiothrix putei (Prokaryotes > Bacteria > other Gammaproteobacteria > Thiothrix)
Projected from a reference pathway through KEGG orthologs, so not all of it need apply to this organism.
Only part of this genome's gene assignments is listed here.
Class: Cellular Processes > Cell growth and death

[Genes]
  dnaK (QJT81_13335): molecular chaperone DnaK [K04043]
  groL (QJT81_13940): chaperonin GroEL [K04077; EC 5.6.1.7]
  htpG (QJT81_09760): molecular chaperone HtpG [K04079]
